Organism: Bifidobacterium bombi DSM 19703. Proteins placed by automatic annotation (unreviewed entries).

Sub-pathway: D-glyceraldehyde 3-phosphate and glycerone phosphate from D-glucose
Step 2 of 4: glucose-6-phosphate isomerase (EC 5.3.1.9). Genes: pgi (BBOMB_0851, A0A080N4K9)
  alpha-D-glucose 6-phosphate = beta-D-fructose 6-phosphate [RHEA:11816]
Step 4 of 4: fructose-bisphosphate aldolase (EC 4.1.2.13). Genes: BBOMB_0026 (A0A086BP56)
  beta-D-fructose 1,6-bisphosphate = D-glyceraldehyde 3-phosphate + dihydroxyacetone phosphate [RHEA:14729]

Sub-pathway: D-glyceraldehyde 3-phosphate from glycerone phosphate
Step 1 of 1: triose-phosphate isomerase (EC 5.3.1.1). Genes: tpiA (BBOMB_0275, A0A080N409)
  D-glyceraldehyde 3-phosphate = dihydroxyacetone phosphate [RHEA:18585]

Sub-pathway: pyruvate from D-glyceraldehyde 3-phosphate
Step 2 of 5: phosphoglycerate kinase (EC 2.7.2.3). Genes: pgk (BBOMB_0274, A0A080N5S2)
  (2R)-3-phosphoglycerate + ATP = (2R)-3-phospho-glyceroyl phosphate + ADP [RHEA:14801]
Step 3 of 5: phosphoglycerate mutase (2,3-diphosphoglycerate-dependent) (EC 5.4.2.11); phosphoglycerate mutase (2,3-diphosphoglycerate-independent) (EC 5.4.2.12). Genes: gpmA (BBOMB_1100, A0A080N3H2)
  (2R)-2-phosphoglycerate = (2R)-3-phosphoglycerate [RHEA:15901]
Step 4 of 5: phosphopyruvate hydratase (EC 4.2.1.11). Genes: eno (BBOMB_0226, A0A080N2A3)
  (2R)-2-phosphoglycerate = phosphoenolpyruvate + H2O [RHEA:10164]
Step 5 of 5: pyruvate kinase (EC 2.7.1.40). Genes: BBOMB_0531 (A0A080N617)
  pyruvate + ATP = phosphoenolpyruvate + ADP + H(+) [RHEA:18157]

Pathway: glycolysis (carbohydrate degradation) in Bifidobacterium bombi DSM 19703.
